FMN biosynthesis in Methanofervidicoccus abyssi

Class: Cofactor biosynthesis. Proteins placed by automatic annotation (unreviewed entries).

Sub-pathway: FMN from riboflavin (CTP route)
Step 1 of 1: CTP-dependent riboflavin kinase (EC 2.7.1.161). Genes: ribK (MHHB_P0563, A0A401HQ39)
  riboflavin + CTP = CDP + FMN + H(+) [RHEA:25021]
